A KEGG organism pathway
Organism: Persicimonas caeni (Prokaryotes > Bacteria > Deltaproteobacteria > Persicimonas)
Genes are placed on KEGG's reference pathway by orthology. The organism may not use every step.

Interactions and regulation (reference wiring, genes placed by orthology)
* Orthophosphate is linked to the complex of FRD00_19650 [pstB] + pstA + pstC + FRD00_19665 [pstS] (relation type not given).
* Orthophosphoric monoester is linked to the complex of phnE + FRD00_20480 [phnD] (relation type not given).
* Lipopolysaccharide is linked to the complex of FRD00_13390 [wzt] + FRD00_13395 [wzm] (relation type not given).
* Molybdate is linked to FRD00_02435 [modC] (relation type not given).
* Lipoprotein is linked to the complex of FRD00_22920 [lolD]/FRD00_27395 [lolD] + FRD00_09480 [lolC_E_F]/FRD00_22915 [lolC_E_F]/FRD00_27390 [lolC_E_F] (relation type not given).
* Heme is linked to the complex of FRD00_21330 [ccmB] + FRD00_21385 [ccmC] (relation type not given).
* Maltose/Maltodextrin is linked to ugpC (relation type not given).
* Galactose oligosaccharide/Cyclomaltodextrin/Maltodextrin is linked to the complex of ugpC + FRD00_05800 [ganQ] + FRD00_05795 [cycB] (relation type not given).
* L-Valine/L-Leucine/L-Isoleucine is linked to the complex of FRD00_11780 [livF] + FRD00_11785 [livG] + FRD00_11800 [livM] + FRD00_11795 [livH] + FRD00_19190 [livK] (relation type not given).
* Melibiose/Raffinose/Isomaltotriose is linked to ugpC (relation type not given).
* Mannitol/D-Sorbitol is linked to ugpC (relation type not given).
* Sucrose/Maltose/alpha,alpha-Trehalose is linked to ugpC (relation type not given).
* Oligopeptide is linked to the complex of FRD00_28530 [oppF] + FRD00_28535 [oppD] + FRD00_28540 [oppC] + FRD00_28550 [oppB] + FRD00_28555 [oppA] (relation type not given).
* Cellobiose is linked to ugpC (relation type not given).
* alpha-1,5-L-Arabinobiose/alpha-1,5-L-Arabinotriose/alpha-1,5-L-Arabinotetraose is linked to ugpC (relation type not given).
* Chitobiose is linked to ugpC (relation type not given).
* Phospholipid is linked to the complex of FRD00_14190 [mlaF]/FRD00_29480 [mlaF]/FRD00_29500 [mlaF] + FRD00_02710 [mlaE] group (FRD00_02710 [mlaE], FRD00_14185 [mlaE], FRD00_29485 [mlaE], FRD00_29490 [mlaE]) + FRD00_27935 [mlaC] + FRD00_02705 [mlaD]/FRD00_14195 [mlaD]/FRD00_29505 [mlaD] (relation type not given).
* D-Glucose/D-Mannose is linked to ugpC (relation type not given).
* Zinc cation/Manganese/Fe2+ is linked to the complex of FRD00_28230 [troB] + FRD00_28240 [troD] + FRD00_28235 [troC] + FRD00_28225 [troA] (relation type not given).

Genes
* FRD00_02435: ATP-binding cassette domain-containing protein [K02017; EC 7.3.2.5]
* ugpC (FRD00_05790): sn-glycerol-3-phosphate ABC transporter ATP-binding protein UgpC [K10112; EC 7.5.2.-]
* FRD00_05795: extracellular solute-binding protein [K15770]
* FRD00_05800: sugar ABC transporter permease [K15772]
* FRD00_27935: ABC transporter substrate-binding protein [K07323]
* FRD00_02705: MCE family protein [K02067]
* FRD00_14195: MCE family protein [K02067]
* FRD00_29505: MCE family protein [K02067]
* FRD00_02710: ABC transporter permease [K02066]
* FRD00_14185: MlaE family lipid ABC transporter permease subunit [K02066]
* FRD00_29485: ABC transporter permease [K02066]
* FRD00_29490: ABC transporter permease [K02066]
* FRD00_14190: ATP-binding cassette domain-containing protein [K02065]
* FRD00_29480: ATP-binding cassette domain-containing protein [K02065]
* FRD00_29500: ABC transporter ATP-binding protein [K02065]
* FRD00_19665: PstS family phosphate ABC transporter substrate-binding protein [K02040]
* pstC (FRD00_19660): phosphate ABC transporter permease subunit PstC [K02037]
* pstA (FRD00_19655): phosphate ABC transporter permease PstA [K02038]
* FRD00_19650: phosphate ABC transporter ATP-binding protein [K02036; EC 7.3.2.1]
* FRD00_20480: phosphate/phosphite/phosphonate ABC transporter substrate-binding protein [K02044]
* phnE (FRD00_20475): phosphonate ABC transporter, permease protein PhnE [K02041, K02042; EC 7.3.2.2]
* FRD00_19190: ABC transporter substrate-binding protein [K01999]
* FRD00_11795: branched-chain amino acid ABC transporter permease [K01997]
* FRD00_11800: branched-chain amino acid ABC transporter permease [K01998]
* FRD00_11785: ABC transporter ATP-binding protein [K01995]
* FRD00_11780: ABC transporter ATP-binding protein [K01996]
* FRD00_28555: peptide ABC transporter substrate-binding protein [K15580]
* FRD00_28550: ABC transporter permease [K15581]
* FRD00_28540: ABC transporter permease [K15582]
* FRD00_28535: ABC transporter ATP-binding protein [K15583]
* FRD00_28530: dipeptide ABC transporter ATP-binding protein [K10823]
* FRD00_28225: hypothetical protein [K11707]
* FRD00_28235: metal ABC transporter permease [K11708]
* FRD00_28240: metal ABC transporter permease [K11709]
* FRD00_28230: metal ABC transporter ATP-binding protein [K11710; EC 7.2.2.5]
* FRD00_13395: ABC transporter permease [K09690]
* FRD00_13390: ABC transporter ATP-binding protein [K09691; EC 7.5.2.14]
* FRD00_09480: ABC transporter permease [K09808]
* FRD00_22915: ABC transporter permease [K09808]
* FRD00_27390: FtsX-like permease family protein [K09808]
* FRD00_22920: ABC transporter ATP-binding protein [K09810; EC 7.6.2.-]
* FRD00_27395: ABC transporter ATP-binding protein [K09810; EC 7.6.2.-]
* FRD00_21385: hypothetical protein [K02195]
* FRD00_21330: hypothetical protein [K02194]
* FRD00_21105: ATP-binding cassette domain-containing protein [K09812]
* FRD00_29550: ABC transporter ATP-binding protein [K18889]
* FRD00_29555: ABC transporter ATP-binding protein [K18890]

Name of this pathway: ABC transporters - Persicimonas caeni
KEGG pathway pcay02010
Class: Environmental Information Processing > Membrane transport

The ATP-binding cassette (ABC) transporters form one of the largest known protein families, and are widespread in bacteria, archaea, and eukaryotes. They couple ATP hydrolysis to active transport of a wide variety of substrates such as ions, sugars, lipids, sterols, peptides, proteins, and drugs. The structure of a prokaryotic ABC transporter usually consists of three components; typically two integral membrane proteins each having six transmembrane segments, two peripheral proteins that bind and hydrolyze ATP, and a periplasmic (or lipoprotein) substrate-binding protein. Many of the genes for the three components form operons as in fact observed in many bacterial and archaeal genomes. On the other hand, in a typical eukaryotic ABC transporter, the membrane spanning protein and the ATP-binding protein are fused, forming a multi-domain protein with the membrane-spanning domain (MSD) and the nucleotide-binding domain (NBD).
